Trehalose biosynthesis in Melaminivora alkalimesophila

Class: Glycan biosynthesis. Proteins placed by automatic annotation (unreviewed entries).

Member: alpha,alpha-trehalose-phosphate synthase (UDP-forming) (EC 2.4.1.15). Genes: DFR36_106163 (A0A317R9N5)
  D-glucose 6-phosphate + UDP-alpha-D-glucose = alpha,alpha-trehalose 6-phosphate + UDP + H(+) [RHEA:18889]
Member: trehalose-phosphatase (EC 3.1.3.12). Genes: DFR36_106165 (A0A317R9L7)
  alpha,alpha-trehalose 6-phosphate + H2O = alpha,alpha-trehalose + phosphate [RHEA:23420]
